A KEGG organism pathway
Organism: Tolumonas auensis (Prokaryotes > Bacteria > other Gammaproteobacteria > Tolumonas)
Projected from a reference pathway through KEGG orthologs, so not all of it need apply to this organism.

Reaction sequence 1 (genes listed for only part of it):
1. D-Fructose 6-phosphate + D-Glyceraldehyde 3-phosphate <=> D-Erythrose 4-phosphate + D-Xylulose 5-phosphate (R01067, EC 2.2.1.1). Catalysed by transketolase: Tola_1832, Tola_1833, Tola_3071.
2. D-Erythrose 4-phosphate + D-Fructose 6-phosphate <=> Sedoheptulose 7-phosphate + D-Glyceraldehyde 3-phosphate. Sedoheptulose 7-phosphate + D-Glyceraldehyde 3-phosphate <=> D-Erythrose 4-phosphate + D-Fructose 6-phosphate (R08575, EC 2.2.1.2). Catalysed by transaldolase: Tola_3157.
3. Sedoheptulose 7-phosphate + D-Glyceraldehyde 3-phosphate <=> D-Ribose 5-phosphate + D-Xylulose 5-phosphate (R01641, EC 2.2.1.1). Catalysed by transketolase: Tola_1832, Tola_1833, Tola_3071.
4. D-Xylulose 5-phosphate <=> D-Ribulose 5-phosphate. Reaction R01529. No gene is listed for this step.
5. D-Ribulose 5-phosphate <=> D-Ribose 5-phosphate. D-Ribose 5-phosphate <=> D-Ribulose 5-phosphate (R01056, EC 5.3.1.6). Catalysed by ribose 5-phosphate isomerase A: Tola_2033; ribose 5-phosphate isomerase B: Tola_1979.

Reaction sequence 2 (genes listed for only part of it):
1. beta-D-Glucose 6-phosphate => D-Glucono-1,5-lactone 6-phosphate. Reaction R02736 or R10907. No gene is listed for this step.
2. D-Glucono-1,5-lactone 6-phosphate => 6-Phospho-D-gluconate. D-Glucono-1,5-lactone 6-phosphate + H2O <=> 6-Phospho-D-gluconate (R02035, EC 3.1.1.31). Catalysed by 6-phosphogluconolactonase: Tola_1651.
3. 6-Phospho-D-gluconate => D-Ribulose 5-phosphate. Reaction R01528 or R10221. No gene is listed for this step.
4. D-Ribulose 5-phosphate <=> D-Xylulose 5-phosphate. Reaction R01529. No gene is listed for this step.
5. From the product of step 3: D-Ribulose 5-phosphate <=> D-Ribose 5-phosphate. Reaction R01056 (Tola_2033, Tola_1979), as in step 5 of reaction sequence 1.
6. D-Ribose 5-phosphate + D-Xylulose 5-phosphate <=> Sedoheptulose 7-phosphate + D-Glyceraldehyde 3-phosphate. Reaction R01641 (Tola_1832, Tola_1833, Tola_3071), as in step 3 of reaction sequence 1.
7. Sedoheptulose 7-phosphate + D-Glyceraldehyde 3-phosphate <=> D-Erythrose 4-phosphate + D-Fructose 6-phosphate. Reaction R08575 (Tola_3157), as in step 2 of reaction sequence 1.
8. D-Erythrose 4-phosphate + D-Xylulose 5-phosphate <=> D-Fructose 6-phosphate + D-Glyceraldehyde 3-phosphate. Reaction R01067 (Tola_1832, Tola_1833, Tola_3071), as in step 1 of reaction sequence 1.
9. D-Fructose 6-phosphate <=> alpha-D-Glucose 6-phosphate. alpha-D-Glucose 6-phosphate <=> D-Fructose 6-phosphate (R13199, EC 5.3.1.9). Catalysed by glucose-6-phosphate isomerase: Tola_0281.
10. alpha-D-Glucose 6-phosphate <=> beta-D-Glucose 6-phosphate (R02739, EC 5.3.1.9). Catalysed by glucose-6-phosphate isomerase: Tola_0281.

Further reactions:
- D-Fructose 6-phosphate => D-Fructose 1,6-bisphosphate. ATP + D-Fructose 6-phosphate <=> ADP + D-Fructose 1,6-bisphosphate (R00756, EC 2.7.1.11). Catalysed by 6-phosphofructokinase 1: Tola_1457; 6-phosphofructokinase 2: Tola_0407.
- 2-Dehydro-3-deoxy-6-phospho-D-gluconate <=> D-Glyceraldehyde 3-phosphate + Pyruvate (R05605, EC 4.1.2.14). Catalysed by 2-dehydro-3-deoxyphosphogluconate aldolase / (4S)-4-hydroxy-2-oxoglutarate aldolase: Tola_0229, Tola_0776, Tola_1796, Tola_3047.
- D-Ribose 5-phosphate <=> 5-Phospho-alpha-D-ribose 1-diphosphate. ATP + D-Ribose 5-phosphate <=> AMP + 5-Phospho-alpha-D-ribose 1-diphosphate (R01049, EC 2.7.6.1). Catalysed by ribose-phosphate pyrophosphokinase: Tola_0818, Tola_2479.
- 2-Dehydro-3-deoxy-D-gluconate => 2-Dehydro-3-deoxy-6-phospho-D-gluconate. ATP + 2-Dehydro-3-deoxy-D-gluconate <=> ADP + 2-Dehydro-3-deoxy-6-phospho-D-gluconate (R01541, EC 2.7.1.45). Catalysed by 2-dehydro-3-deoxygluconokinase: Tola_3046.
- D-Fructose 1,6-bisphosphate => D-Fructose 6-phosphate. D-Fructose 1,6-bisphosphate + H2O <=> D-Fructose 6-phosphate + Orthophosphate (R00762, EC 3.1.3.11). Catalysed by fructose-1,6-bisphosphatase II: Tola_0484; fructose-1,6-bisphosphatase I: Tola_1890.
- alpha-D-Glucose 6-phosphate <=> beta-D-Fructose 6-phosphate (R02740, EC 5.3.1.9). Catalysed by glucose-6-phosphate isomerase: Tola_0281.
- D-Gluconic acid => 6-Phospho-D-gluconate. ATP + D-Gluconic acid <=> ADP + 6-Phospho-D-gluconate (R01737, EC 2.7.1.12). Catalysed by gluconokinase: Tola_0227, Tola_0778.
- D-Gluconic acid <=> 2-Keto-D-gluconic acid. D-Gluconic acid + NADP+ <=> 2-Keto-D-gluconic acid + NADPH + H+ (R01739, EC 1.1.1.215). Catalysed by glyoxylate/hydroxypyruvate/2-ketogluconate reductase: Tola_1780, Tola_1794.
- D-Ribose <=> D-Ribose 5-phosphate. ATP + D-Ribose <=> ADP + D-Ribose 5-phosphate (R01051, EC 2.7.1.15). Catalysed by ribokinase: Tola_0570.
- alpha-D-Ribose 1-phosphate <=> D-Ribose 5-phosphate (R01057, EC 5.4.2.2, 5.4.2.7). Catalysed by phosphoglucomutase: Tola_0862; phosphopentomutase: Tola_2598.
- 2-Deoxy-D-ribose 1-phosphate <=> 2-Deoxy-D-ribose 5-phosphate (R02749, EC 5.4.2.7). Catalysed by phosphopentomutase: Tola_2598.
- 2-Deoxy-D-ribose 5-phosphate <=> D-Glyceraldehyde 3-phosphate. 2-Deoxy-D-ribose 5-phosphate <=> D-Glyceraldehyde 3-phosphate + Acetaldehyde (R01066, EC 4.1.2.4). Catalysed by deoxyribose-phosphate aldolase: Tola_2600.
- Deoxyribose <=> 2-Deoxy-D-ribose 5-phosphate. 2-Deoxy-D-ribose 5-phosphate + ADP <=> Deoxyribose + ATP (R02750, EC 2.7.1.15). Catalysed by ribokinase: Tola_0570.

The pathway described above: Pentose phosphate pathway - Tolumonas auensis
KEGG pathway tau00030
Class: Metabolism > Carbohydrate metabolism

The pentose phosphate pathway is a process of glucose turnover that produces NADPH as reducing equivalents and pentoses as essential parts of nucleotides. There are two different phases in the pathway. One is irreversible oxidative phase in which glucose-6P is converted to ribulose-5P by oxidative decarboxylation, and NADPH is generated. The other is reversible non-oxidative phase in which phosphorylated sugars are interconverted to generate xylulose-5P, ribulose-5P, and ribose-5P. Phosphoribosyl pyrophosphate (PRPP) formed from ribose-5P is an activated compound used in the biosynthesis of histidine and purine/pyrimidine nucleotides. This pathway map also shows the Entner-Doudoroff pathway where 6-P-gluconate is dehydrated and then cleaved into pyruvate and glyceraldehyde-3P.

Modules complete in this genome:
- PRPP biosynthesis, ribose-5P => PRPP (M00005)
- Pentose phosphate pathway, non-oxidative phase, fructose-6P => ribose-5P (M00007)
